Treponema pallidum UW-148B2
===========================

Carbohydrate-active enzymes of this genome, by CAZy family (locus or protein name [GenBank protein]).
Taxonomy ID: 160
Lineage: cellular organisms; Bacteria; Pseudomonadati; Spirochaetota; Spirochaetia; Treponematales; Treponemataceae; Treponema
Glycoside Hydrolases (GH) in 5 proteins; GlycosylTransferases (GT) in 5 proteins; Carbohydrate-Binding Modules (CBM) in 7 proteins

GH23 (1): FA890_00220 [QFP74016.1]
GH23+CBM50+CBM50 (1): FA890_03215 [QFP74536.1]
GH57 (2): FA890_00805 [QFP74118.1]; FA890_01845 [QFP74298.1]
GH63 (1): FA890_04770 [QFP74818.1]
GT26 (1): FA890_01475 [QFP74232.1]
GT28 (1): FA890_02690 (MurG) [QFP74445.1]
GT51 (1): FA890_03655 [QFP74613.1]
GT119 (2): FA890_02565 (RodA) [QFP74427.1]; FA890_02000 (FtsW) [QFP74326.1]
CBM50 (4): FA890_03660 [QFP74972.1]; FA890_00215 [QFP74015.1]; FA890_00850 [QFP74127.1]; FA890_01375 [QFP74217.1]
CBM50+CBM50 (2): FA890_04440 [QFP74760.1]; FA890_02275 [QFP74377.1]